A KEGG organism pathway
Organism: Tyto alba (Barn owl) (Eukaryotes > Animals > Birds > Strigiformes)
Projected from a reference pathway through KEGG orthologs, so not all of it need apply to this organism.

Genes:
  CSNK2A2 (104360737): casein kinase II subunit alpha' isoform X1 [K03097; EC 2.7.11.1]
  CSNK2A1 (104362926): casein kinase II subunit alpha isoform X1 [K03097; EC 2.7.11.1]
  NOL6 (104360028): nucleolar protein 6 [K14544]
  RRP7A (104358437): ribosomal RNA-processing protein 7 homolog A [K14545]
  WDR43 (104367182): WD repeat-containing protein 43 [K14546]
  UTP4 (116960475): U3 small nucleolar RNA-associated protein 4 homolog [K14548]
  UTP15 (104369527): U3 small nucleolar RNA-associated protein 15 homolog [K14549]
  HEATR1 (104361932): HEAT repeat-containing protein 1 [K14550]
  WDR75 (104355705): WD repeat-containing protein 75 [K14552]
  UTP18 (104356104): U3 small nucleolar RNA-associated protein 18 homolog [K14553]
  WDR36 (104363076): WD repeat-containing protein 36 [K14554]
  TBL3 (104368118): transducin beta-like protein 3 [K14555]
  WDR3 (104367243): WD repeat-containing protein 3 [K14556]
  UTP6 (104366738): U3 small nucleolar RNA-associated protein 6 homolog [K14557]
  PWP2 (104355760): periodic tryptophan protein 2 homolog isoform X1 [K14558]
  MPHOSPH10 (104355729): U3 small nucleolar ribonucleoprotein protein MPP10 [K14559]
  IMP3 (116964684): U3 small nucleolar ribonucleoprotein protein IMP3 [K14560]
  TCOF1 (104367295): treacle protein isoform X1 [K14562]
  FBL (116962721): rRNA 2'-O-methyltransferase fibrillarin isoform X1 [K14563; EC 2.1.1.-]
  122153849: rRNA 2'-O-methyltransferase fibrillarin-like [K14563; EC 2.1.1.-]
  NOP58 (104358265): nucleolar protein 58 [K14565]
  SNU13 (104358528): LOW QUALITY PROTEIN: NHP2-like protein 1 [K12845]
  DKC1 (104367857): H/ACA ribonucleoprotein complex subunit DKC1 isoform X2 [K11131; EC 5.4.99.-]
  NHP2 (116964760): H/ACA ribonucleoprotein complex subunit 2 [K11129]
  GAR1 (104364348): H/ACA ribonucleoprotein complex subunit 1 [K11128]
  FCF1 (104356401): rRNA-processing protein FCF1 homolog [K14566]
  UTP14A (116963424): U3 small nucleolar RNA-associated protein 14 homolog A [K14567]
  DROSHA (104363255): ribonuclease 3 isoform X1 [K03685; EC 3.1.26.3]
  EMG1 (104361019): ribosomal RNA small subunit methyltransferase NEP1 [K14568; EC 2.1.1.260]
  BMS1 (104358664): ribosome biogenesis protein BMS1 homolog [K14569]
  NAT10 (104369040): RNA cytidine acetyltransferase [K14521; EC 2.3.1.-]
  RCL1 (104359219): RNA 3'-terminal phosphate cyclase-like protein [K11108]
  POP1 (104361446): ribonucleases P/MRP protein subunit POP1 [K01164; EC 3.1.26.5]
  RPP38 (104356637): ribonuclease P protein subunit p38 [K14523; EC 3.1.26.5]
  POP4 (104362940): ribonuclease P protein subunit p29 isoform X1 [K03538; EC 3.1.26.5]
  POP5 (104356989): ribonuclease P/MRP protein subunit POP5 [K03537; EC 3.1.26.5]
  RPP25L (104355736): ribonuclease P protein subunit p25-like protein isoform X1 [K14525; EC 3.1.26.5]
  RPP25 (116961030): ribonuclease P protein subunit p25 [K14525; EC 3.1.26.5]
  RPP30 (104360098): ribonuclease P protein subunit p30 isoform X2 [K03539; EC 3.1.26.5]
  RPP40 (104367568): ribonuclease P protein subunit p40 [K14530; EC 3.1.26.5]
  116962367: uncharacterized protein LOC116962367 [K14530; EC 3.1.26.5]
  122153995: uncharacterized protein LOC122153995 [K14530; EC 3.1.26.5]
  REXO1 (104357749): RNA exonuclease 1 homolog isoform X3 [K14570; EC 3.1.-.-]
  REXO5 (104364033): RNA exonuclease 5 isoform X1 [K14570; EC 3.1.-.-]
  104366013: exonuclease GOR-like [K14570; EC 3.1.-.-]
  REXO2 (116964805): oligoribonuclease, mitochondrial [K13288; EC 3.1.-.-]
  XRN1 (104355851): 5'-3' exoribonuclease 1 isoform X1 [K12618; EC 3.1.13.-]
  XRN2 (104360972): 5'-3' exoribonuclease 2 isoform X1 [K12619; EC 3.1.13.-]
  GTPBP4 (104360357): GTP-binding protein 4 [K06943]
  GNL2 (104360299): nucleolar GTP-binding protein 2 isoform X1 [K14537]
  GNL3 (104355707): guanine nucleotide-binding protein-like 3 [K14538]
  NVL (104360507): nuclear valosin-containing protein-like isoform X1 [K14571]
  MDN1 (104359285): midasin isoform X1 [K14572]
  NOB1 (116962041): RNA-binding protein NOB1 [K11883]
  RAN (104365690): GTP-binding nuclear protein Ran [K07936]
  XPO1 (104366604): exportin-1 [K14290]
  NMD3 (104362191): 60S ribosomal export protein NMD3 [K07562]
  NXT2 (104356460): NTF2-related export protein 2 isoform X1 [K14285]
  EIF6 (104363851): eukaryotic translation initiation factor 6 [K03264]
  SBDS (104367845): ribosome maturation protein SBDS [K14574]
  EFL1 (104357078): elongation factor-like GTPase 1 [K14536; EC 3.6.5.-]
  LSG1 (104359873): large subunit GTPase 1 homolog [K14539; EC 3.6.1.-]
  AFG2A (104363549): ATPase family protein 2 homolog isoform X1 [K14575]
  AK6 (104369182): adenylate kinase isoenzyme 6 isoform X2 [K18532; EC 2.7.4.3]
  RIOK1 (104369232): serine/threonine-protein kinase RIO1 isoform X1 [K07178; EC 2.7.11.1]
  RIOK2 (104358742): serine/threonine-protein kinase RIO2 isoform X1 [K07179; EC 2.7.11.1]
  116965653: 18S ribosomal RNA [K01979]
  122154407: 18S ribosomal RNA [K01979]
  122154408: 18S ribosomal RNA [K01979]
  122154409: 18S ribosomal RNA [K01979]
  122154410: 18S ribosomal RNA [K01979]
  122154412: 18S ribosomal RNA [K01979]
  122154463: 18S ribosomal RNA [K01979]
  122154464: 18S ribosomal RNA [K01979]
  122154465: 18S ribosomal RNA [K01979]
  122154466: 18S ribosomal RNA [K01979]
  122154467: 18S ribosomal RNA [K01979]
  122154468: 18S ribosomal RNA [K01979]
  122154469: 18S ribosomal RNA [K01979]
  122154470: 18S ribosomal RNA [K01979]
  122154472: 18S ribosomal RNA [K01979]
  116965650: 5.8S ribosomal RNA [K01986]
  116965655: 5.8S ribosomal RNA [K01986]
  116965657: 5.8S ribosomal RNA [K01986]
  122154421: 5.8S ribosomal RNA [K01986]
  122154422: 5.8S ribosomal RNA [K01986]
  122154423: 5.8S ribosomal RNA [K01986]
  122154426: 5.8S ribosomal RNA [K01986]
  122154453: 5.8S ribosomal RNA [K01986]
  122154459: 5.8S ribosomal RNA [K01986]
  122154460: 5.8S ribosomal RNA [K01986]
  122154461: 5.8S ribosomal RNA [K01986]
  122154462: 5.8S ribosomal RNA [K01986]
  122154485: 5.8S ribosomal RNA [K01986]
  122154492: 5.8S ribosomal RNA [K01986]
  122154493: 5.8S ribosomal RNA [K01986]
  122154475: 28S ribosomal RNA [K01982]
  116960994: 5S ribosomal RNA [K01981]
  116960995: 5S ribosomal RNA [K01981]
  116960997: 5S ribosomal RNA [K01981]
  116960998: 5S ribosomal RNA [K01981]
  116961212: 5S ribosomal RNA [K01981]
  122154211: 5S ribosomal RNA [K01981]
  122154212: 5S ribosomal RNA [K01981]
  122154213: 5S ribosomal RNA [K01981]
  122154214: 5S ribosomal RNA [K01981]
  122154215: 5S ribosomal RNA [K01981]
  122154216: 5S ribosomal RNA [K01981]
  122154217: 5S ribosomal RNA [K01981]
  122154218: 5S ribosomal RNA [K01981]
  122154219: 5S ribosomal RNA [K01981]
  122154221: 5S ribosomal RNA [K01981]
  122154222: 5S ribosomal RNA [K01981]
  122154223: 5S ribosomal RNA [K01981]
  122154225: 5S ribosomal RNA [K01981]
  122154227: 5S ribosomal RNA [K01981]
  122154228: 5S ribosomal RNA [K01981]
  122154229: 5S ribosomal RNA [K01981]
  122154230: 5S ribosomal RNA [K01981]
  122154231: 5S ribosomal RNA [K01981]
  122154232: 5S ribosomal RNA [K01981]
  122154233: 5S ribosomal RNA [K01981]
  122154234: 5S ribosomal RNA [K01981]
  122154235: 5S ribosomal RNA [K01981]
  122154236: 5S ribosomal RNA [K01981]
  122154237: 5S ribosomal RNA [K01981]
  122154238: 5S ribosomal RNA [K01981]
  122154239: 5S ribosomal RNA [K01981]
  122154240: 5S ribosomal RNA [K01981]
  122154241: 5S ribosomal RNA [K01981]
  122154243: 5S ribosomal RNA [K01981]
  122154244: 5S ribosomal RNA [K01981]
  122154250: 5S ribosomal RNA [K01981]
  122154258: 5S ribosomal RNA [K01981]
  122154269: 5S ribosomal RNA [K01981]
  122154275: 5S ribosomal RNA [K01981]
  122154298: 5S ribosomal RNA [K01981]
  116964666: small nucleolar RNA U3 [K14483]
  116964667: small nucleolar RNA U3 [K14483]
  116964669: small nucleolar RNA U3 [K14483]

The pathway described above: Ribosome biogenesis in eukaryotes - Tyto alba (Barn owl)
KEGG pathway tala03008
Class: Genetic Information Processing > Translation
